Organism: Thalassospira xianhensis MCCC 1A02616. Proteins placed by automatic annotation (unreviewed entries).

Member: 6-carboxytetrahydropterin synthase (EC 4.1.2.50). Genes: TH5_10170 (A0A367UCH2)
  7,8-dihydroneopterin 3'-triphosphate + H2O = 6-carboxy-5,6,7,8-tetrahydropterin + triphosphate + acetaldehyde + 2 H(+) [RHEA:27966]
Member: 7-carboxy-7-deazaguanine synthase (EC 4.3.99.3). Genes: queE (TH5_10175, A0A367UCG0)
  6-carboxy-5,6,7,8-tetrahydropterin + H(+) = 7-carboxy-7-carbaguanine + NH4(+) [RHEA:27974]
Member: 7-cyano-7-deazaguanine synthase (EC 6.3.4.20). Genes: queC (TH5_10165, A0A367UCH0)
  7-carboxy-7-carbaguanine + NH4(+) + 2 ATP = 7-cyano-7-carbaguanine + 2 AMP + 2 diphosphate + 2 H(+) [RHEA:27982]

Pathway: 7-cyano-7-deazaguanine biosynthesis (purine metabolism) in Thalassospira xianhensis MCCC 1A02616.
